UMP biosynthesis via de novo pathway in Nocardia veterana

Class: Pyrimidine metabolism. Proteins placed by automatic annotation (unreviewed entries).

Sub-pathway: (S)-dihydroorotate from bicarbonate
Step 1 of 3: carbamoyl-phosphate synthase (glutamine-hydrolyzing) (EC 6.3.5.5); glutaminase (EC 3.5.1.2). Genes: carA (HGA07_15005, A0A7X6LZF2)
  hydrogencarbonate + L-glutamine + 2 ATP + H2O = carbamoyl phosphate + L-glutamate + 2 ADP + phosphate + 2 H(+) [RHEA:18633]
  L-glutamine + H2O = L-glutamate + NH4(+) [RHEA:15889]
Step 1 of 3: carbamoyl-phosphate synthase (glutamine-hydrolyzing) (EC 6.3.5.5); carbamoyl-phosphate synthase (ammonia) (EC 6.3.4.16). Genes: carB (HGA07_15000, A0A7X6LYJ5)
  hydrogencarbonate + L-glutamine + 2 ATP + H2O = carbamoyl phosphate + L-glutamate + 2 ADP + phosphate + 2 H(+) [RHEA:18633]
  hydrogencarbonate + NH4(+) + 2 ATP = carbamoyl phosphate + 2 ADP + phosphate + 2 H(+) [RHEA:18029]
Step 2 of 3: aspartate carbamoyltransferase (EC 2.1.3.2). Genes: pyrB (HGA07_15020, A0A7X6LYL2)
  carbamoyl phosphate + L-aspartate = N-carbamoyl-L-aspartate + phosphate + H(+) [RHEA:20013]
Step 3 of 3: dihydroorotase (EC 3.5.2.3). Genes: pyrC (HGA07_15015, A0A7X6LZA6)
  (S)-dihydroorotate + H2O = N-carbamoyl-L-aspartate + H(+) [RHEA:24296]

Sub-pathway: orotate from (S)-dihydroorotate (quinone route)
Step 1 of 1: dihydroorotate dehydrogenase (quinone) (EC 1.3.5.2). Genes: pyrD (HGA07_06960, A0A7X6LVI2)
  (S)-dihydroorotate + a quinone = orotate + a quinol [RHEA:30187]

Sub-pathway: UMP from orotate
Step 1 of 2: orotate phosphoribosyltransferase (EC 2.4.2.10). Genes: pyrE (HGA07_15325, A0A7X6LYQ5)
  orotidine 5'-phosphate + diphosphate = orotate + 5-phospho-alpha-D-ribose 1-diphosphate [RHEA:10380]
Step 2 of 2: orotidine-5'-phosphate decarboxylase (EC 4.1.1.23). Genes: pyrF (HGA07_14990, A0A7X6LYF2)
  orotidine 5'-phosphate + H(+) = UMP + CO2 [RHEA:11596]
